Proteasomal Pup-dependent pathway in Jatrophihabitans endophyticus

Class: Protein degradation. Proteins placed by automatic annotation (unreviewed entries).

Other members. Genes: prcB (SAMN05443575_2817, A0A1M5MSR9), pafA (SAMN05443575_2826, A0A1M5MTJ7), pup (SAMN05443575_2816, A0A1M5MTR2), prcA (SAMN05443575_2818, A0A1M5MU04)
